Lyases: carbon-carbon lyases (EC 4.1) in the metabolic network rhea_CAUVC of Caulobacter vibrioides (strain ATCC 19089 / CIP 103742 / CB 15) (Caulobacter crescentus)

- uroporphyrinogen decarboxylase: 4 CO2 + coproporphyrinogen III <=> 4 H(+) + uroporphyrinogen III [generic compartment 1]. Genes: CC_3763. EC 4.1.1.37
- phosphomethylpyrimidine synthase: 5'-deoxyadenosine + 4-amino-2-methyl-5-(phosphooxymethyl)pyrimidine + 3 H(+) + formate + CO + L-methionine <=> 5-amino-1-(5-phospho-beta-D-ribosyl)imidazole + S-adenosyl-L-methionine [generic compartment 1]. Genes: CC_2029. EC 4.1.99.17
- phosphoenolpyruvate carboxylase: hydrogencarbonate + phosphoenolpyruvate <=> oxaloacetate + phosphate [generic compartment 1]. Genes: CC_1493. EC 4.1.1.31
- indole-3-glycerol-phosphate synthase: CO2 + (1S,2R)-1-C-(indol-3-yl)glycerol 3-phosphate + H2O <=> 1-(2-carboxyphenylamino)-1-deoxy-D-ribulose 5-phosphate + H(+) [generic compartment 1]. Genes: CC_1899. EC 4.1.1.48
- GTP 3',8-cyclase: (8S)-3',8-cyclo-7,8-dihydroguanosine 5'-triphosphate + 5'-deoxyadenosine + A + L-methionine <=> GTP + AH2 + S-adenosyl-L-methionine [generic compartment 1]. Genes: CC_0018. EC 4.1.99.22
- orotidine-5'-phosphate decarboxylase: orotidine 5'-phosphate + H(+) <=> UMP + CO2 [generic compartment 1]. Genes: CC_0105. EC 4.1.1.23
- aspartate 1-decarboxylase: L-aspartate + H(+) <=> CO2 + beta-alanine [generic compartment 1]. Genes: CC_2295. EC 4.1.1.11
